Notch signaling pathway - Ylistrum balloti (Ballot's saucer scallop)
KEGG pathway yba04330
Organism: Ylistrum balloti (Ballot's saucer scallop) (Eukaryotes > Animals > other Protostomes > Mollusks)
The steps and any description are KEGG's general ones. This genome's genes are matched to them by orthology.
Only part of this genome's gene assignments is listed here.
Class: Environmental Information Processing > Signal transduction

Interactions and regulation (reference wiring, genes placed by orthology)
Key: -> activation, -| inhibition, => induced expression, =| repressed expression, --- binding, -+- dissociation, ..> indirect effect, -/- lost interaction, ... state change.
132553150 [EP300]/132564188 [PCAF] -> 132552303 [RBPSUH]
132552303 [RBPSUH] --- 132559139 [SNW1]
132552303 [RBPSUH] => 132547639 [HEY]
the complex of 132549185 [HDAC1_2] + 132545299 [CTBP] -| 132552303 [RBPSUH]
the complex of 132549185 [HDAC1_2] + 132544144 [GRO] -| 132552303 [RBPSUH]
132549185 [HDAC1_2] -| 132552303 [RBPSUH]

Genes
132559904: segment polarity protein dishevelled [K02353]
132545299: C-terminal binding protein [K04496; EC 1.1.1.428]
132544144: transducin-like enhancer protein 4 isoform X1 [K04497]
132553150: E1A/CREB-binding protein [K04498; EC 2.3.1.48]
132547787: presenilin 1 [K04505; EC 3.4.23.-]
132551738: fringe [K05948; EC 2.4.1.222]
132552303: recombining binding protein suppressor of hairless [K06053]
132562336: numb [K06057]
132564188: histone acetyltransferase [K06062; EC 2.3.1.48]
132559139: SNW domain-containing protein 1 [K06063]
132549185: histone deacetylase 1/2 [K06067; EC 3.5.1.98]
132555921: presenilin enhancer 2 [K06170]
132547838: nicastrin [K06171]
132553756: gamma-secretase subunit APH-1 [K06172]
132547639: hairy and enhancer of split related with YRPW motif [K09091]
